CDP-diacylglycerol biosynthesis in Chryseobacterium phosphatilyticum

Class: Phospholipid metabolism. Proteins placed by automatic annotation (unreviewed entries).

Sub-pathway: CDP-diacylglycerol from sn-glycerol 3-phosphate
Step 3 of 3: phosphatidate cytidylyltransferase (EC 2.7.7.41). Genes: C1631_017055 (A0A316X6K8)
  a 1,2-diacyl-sn-glycero-3-phosphate + CTP + H(+) = a CDP-1,2-diacyl-sn-glycerol + diphosphate [RHEA:16229]
